# Cyanoamino acid metabolism - Spirochaeta africana
KEGG pathway sfc00460
Organism: Spirochaeta africana (Prokaryotes > Bacteria > Spirochaetota > Spirochaeta)
Projected from a reference pathway through KEGG orthologs, so not all of it need apply to this organism.
Class: Metabolism > Metabolism of other amino acids

## Reactions
* L-Aspartate => L-Asparagine. ATP + L-Aspartate + Ammonia <=> AMP + Diphosphate + L-Asparagine (R00483, EC 6.3.1.1). Catalysed by aspartate--ammonia ligase: Spiaf_1332.
* L-Asparagine => L-Aspartate. L-Asparagine + H2O <=> L-Aspartate + Ammonia (R00485, EC 3.5.1.1). Catalysed by L-asparaginase: Spiaf_0678.
* 3-Cyano-L-alanine => gamma-Glutamyl-beta-cyanoalanine. 3-Cyano-L-alanine + L-Glutamate <=> gamma-Glutamyl-beta-cyanoalanine + H2O (R03970, EC 2.3.2.2). Catalysed by gamma-glutamyltranspeptidase / glutathione hydrolase: Spiaf_0942, Spiaf_0943.
* 3-Aminopropiononitrile => gamma-Glutamyl-beta-aminopropiononitrile. 3-Aminopropiononitrile + L-Glutamate <=> gamma-Glutamyl-beta-aminopropiononitrile + H2O (R03971, EC 2.3.2.2). Catalysed by gamma-glutamyltranspeptidase / glutathione hydrolase: Spiaf_0942, Spiaf_0943.
* Dhurrin => (S)-4-Hydroxymandelonitrile. Dhurrin + H2O <=> (S)-4-Hydroxymandelonitrile + beta-D-Glucose (R10035, EC 3.2.1.21). Catalysed by beta-glucosidase: Spiaf_0288; beta-glucosidase: Spiaf_0357, Spiaf_2170.
* Glycine <=> L-Serine. 5,10-Methylenetetrahydrofolate + Glycine + H2O <=> Tetrahydrofolate + L-Serine (R00945, EC 2.1.2.1). Catalysed by glycine hydroxymethyltransferase: Spiaf_2484.
* Prunasin => Mandelonitrile. Prunasin + H2O <=> Mandelonitrile + D-Glucose (R02558, EC 3.2.1.21). Catalysed by beta-glucosidase: Spiaf_0288; beta-glucosidase: Spiaf_0357, Spiaf_2170.
* Amygdalin => Prunasin. Prunasin + D-Glucose <=> Amygdalin + H2O (R02985, EC 3.2.1.21). Catalysed by beta-glucosidase: Spiaf_0288; beta-glucosidase: Spiaf_0357, Spiaf_2170.
* Lotaustralin => (2R)-2-Hydroxy-2-methylbutanenitrile. Lotaustralin + H2O <=> (2R)-2-Hydroxy-2-methylbutanenitrile + beta-D-Glucose (R10039, EC 3.2.1.21). Catalysed by beta-glucosidase: Spiaf_0288; beta-glucosidase: Spiaf_0357, Spiaf_2170.
* Linamarin => Acetone cyanohydrin. Linamarin + H2O <=> Acetone cyanohydrin + beta-D-Glucose (R10040, EC 3.2.1.21). Catalysed by beta-glucosidase: Spiaf_0288; beta-glucosidase: Spiaf_0357, Spiaf_2170.
